IMP biosynthesis via de novo pathway in Flavobacterium swingsii

Class: Purine metabolism. Proteins placed by automatic annotation (unreviewed entries).

Sub-pathway: IMP from 5-formamido-1-(5-phospho-D-ribosyl)imidazole-4-carboxamide
Step 1 of 1: IMP cyclohydrolase (EC 3.5.4.10); phosphoribosylaminoimidazolecarboxamide formyltransferase (EC 2.1.2.3). Genes: purH (SAMN05660845_1642, A0A1I0YEY9)
  IMP + H2O = 5-formamido-1-(5-phospho-D-ribosyl)imidazole-4-carboxamide [RHEA:18445]
  (6R)-10-formyltetrahydrofolate + 5-amino-1-(5-phospho-beta-D-ribosyl)imidazole-4-carboxamide = 5-formamido-1-(5-phospho-D-ribosyl)imidazole-4-carboxamide + (6S)-5,6,7,8-tetrahydrofolate [RHEA:22192]

Sub-pathway: N(1)-(5-phospho-D-ribosyl)glycinamide from 5-phospho-alpha-D-ribose 1-diphosphate
Step 2 of 2: phosphoribosylamine--glycine ligase (EC 6.3.4.13). Genes: purD (SAMN05660845_1099, A0A1I0XBQ7)
  5-phospho-beta-D-ribosylamine + glycine + ATP = N(1)-(5-phospho-beta-D-ribosyl)glycinamide + ADP + phosphate + H(+) [RHEA:17453]

Sub-pathway: N(2)-formyl-N(1)-(5-phospho-D-ribosyl)glycinamide from N(1)-(5-phospho-D-ribosyl)glycinamide (10-formyl THF route)
Step 1 of 1: phosphoribosylglycinamide formyltransferase 1 (EC 2.1.2.2). Genes: SAMN05660845_1255 (A0A1I0XJ86)
  N(1)-(5-phospho-beta-D-ribosyl)glycinamide + (6R)-10-formyltetrahydrofolate = N(2)-formyl-N(1)-(5-phospho-beta-D-ribosyl)glycinamide + (6S)-5,6,7,8-tetrahydrofolate + H(+) [RHEA:15053]

Sub-pathway: N(2)-formyl-N(1)-(5-phospho-D-ribosyl)glycinamide from N(1)-(5-phospho-D-ribosyl)glycinamide (formate route)
Step 1 of 1: phosphoribosylglycinamide formyltransferase 2 (EC 6.3.1.21). Genes: purT (SAMN05660845_1850, A0A1I0YQU2)
  N(1)-(5-phospho-beta-D-ribosyl)glycinamide + formate + ATP = N(2)-formyl-N(1)-(5-phospho-beta-D-ribosyl)glycinamide + ADP + phosphate + H(+) [RHEA:24829]

Sub-pathway: 5-amino-1-(5-phospho-D-ribosyl)imidazole from N(2)-formyl-N(1)-(5-phospho-D-ribosyl)glycinamide
Step 1 of 2: phosphoribosylformylglycinamidine synthase (EC 6.3.5.3). Genes: purL (SAMN05660845_2273, A0A1I0ZKX6)
  N(2)-formyl-N(1)-(5-phospho-beta-D-ribosyl)glycinamide + L-glutamine + ATP + H2O = 2-formamido-N(1)-(5-O-phospho-beta-D-ribosyl)acetamidine + L-glutamate + ADP + phosphate + H(+) [RHEA:17129]
Step 2 of 2: phosphoribosylformylglycinamidine cyclo-ligase (EC 6.3.3.1). Genes: SAMN05660845_0620 (A0A1I0W8F5)
  2-formamido-N(1)-(5-O-phospho-beta-D-ribosyl)acetamidine + ATP = 5-amino-1-(5-phospho-beta-D-ribosyl)imidazole + ADP + phosphate + H(+) [RHEA:23032]

Sub-pathway: 5-amino-1-(5-phospho-D-ribosyl)imidazole-4-carboxylate from 5-amino-1-(5-phospho-D-ribosyl)imidazole (N5-CAIR route)
Step 1 of 2: 5-(carboxyamino)imidazole ribonucleotide synthase (EC 6.3.4.18). Genes: purK (SAMN05660845_1948, A0A1I0Z2H7)
  5-amino-1-(5-phospho-beta-D-ribosyl)imidazole + hydrogencarbonate + ATP = 5-carboxyamino-1-(5-phospho-D-ribosyl)imidazole + ADP + phosphate + 2 H(+) [RHEA:19317]
Step 2 of 2: 5-(carboxyamino)imidazole ribonucleotide mutase (EC 5.4.99.18). Genes: purE (SAMN05660845_1947, A0A1I0Z4B9)
  5-carboxyamino-1-(5-phospho-D-ribosyl)imidazole + H(+) = 5-amino-1-(5-phospho-D-ribosyl)imidazole-4-carboxylate [RHEA:13193]

Sub-pathway: 5-amino-1-(5-phospho-D-ribosyl)imidazole-4-carboxamide from 5-amino-1-(5-phospho-D-ribosyl)imidazole-4-carboxylate
Step 1 of 2: phosphoribosylaminoimidazolesuccinocarboxamide synthase (EC 6.3.2.6). Genes: purC (SAMN05660845_2244, A0A1I0ZFH8)
  5-amino-1-(5-phospho-D-ribosyl)imidazole-4-carboxylate + L-aspartate + ATP = (2S)-2-[5-amino-1-(5-phospho-beta-D-ribosyl)imidazole-4-carboxamido]succinate + ADP + phosphate + 2 H(+) [RHEA:22628]
Step 2 of 2: adenylosuccinate lyase (EC 4.3.2.2). Genes: SAMN05660845_0863 (A0A1I0WP87)
  (2S)-2-[5-amino-1-(5-phospho-beta-D-ribosyl)imidazole-4-carboxamido]succinate = 5-amino-1-(5-phospho-beta-D-ribosyl)imidazole-4-carboxamide + fumarate [RHEA:23920]
  N(6)-(1,2-dicarboxyethyl)-AMP = fumarate + AMP [RHEA:16853]
